MapMan bin: DNA damage response > nucleotide excision repair (NER) > global genome nucleotide excision repair (GG-NER) > UV-damaged DNA-binding protein (UV-DDB) heterodimer > component DDB2
Species: Eragrostis curvula
Database: MapMan bin assignment (PLAZA 5.0)
Identifier: 14.6.1.3.2
Parent bin: DNA damage response > nucleotide excision repair (NER) > global genome nucleotide excision repair (GG-NER) > UV-damaged DNA-binding protein (UV-DDB) heterodimer

Genes assigned to this bin (1):
- EJB05_31668
